# RNA biosynthesis > transcriptional regulation > bZIP  transcription factor superfamily > transcription factor (HY5)

Organism: Quercus lobata
Source: MapMan bin assignment (PLAZA 5.0)

Genes assigned to this bin (2):
- QL06p014769
- HY5 (Basic-leucine zipper (bZIP) transcription factor family protein)

Identifier: 15.5.4.3
Parent bin: RNA biosynthesis > transcriptional regulation > bZIP  transcription factor superfamily
